PpGpp biosynthesis in Streptococcus merionis

Class: Purine metabolism. Proteins placed by automatic annotation (unreviewed entries).

Sub-pathway: ppGpp from GTP
Step 1 of 2: GTP diphosphokinase (EC 2.7.6.5). Genes: relA (SAMEA4412692_01766, A0A239SXY2)
  GTP + ATP = guanosine 3'-diphosphate 5'-triphosphate + AMP [RHEA:22088]

Not placed at a step:
Other members. Genes: SAMEA4412692_00779 (A0A239SQN9), yjbM (SAMEA4412692_00809, A0A239SSP9)
